Organism: Salvia bowleyana
Source: MapMan bin assignment (PLAZA 5.0)

Genes assigned to this bin (1):
- SalBow5G5094

MapMan bin: Cellular respiration > tricarboxylic acid cycle > succinate dehydrogenase complex > components > flavoprotein component SDH1
Identifier: 2.3.6.1.1
Parent bin: Cellular respiration > tricarboxylic acid cycle > succinate dehydrogenase complex > components
